Organism: Sorghum bicolor
Source: SorghumCyc 1.0.1 (computationally predicted pathway/genome database)

Reactions in order:
1. D-erythrose-4-phosphate + NAD+ + H2O => erythronate-4-phosphate + NADH + 2 H+ (EC 1.2.1.72)
   no enzyme is linked to this step in the database
2. erythronate-4-phosphate + NAD+ => 2-oxo-3-hydroxy-4-phosphobutanoate + NADH + H+ (EC 1.1.1.290)
   no enzyme is linked to this step in the database
3. 2-oxo-3-hydroxy-4-phosphobutanoate + L-glutamate => 4-(phosphonooxy)-threonine + α-ketoglutarate (EC 2.6.1.52)
   no enzyme is linked to this step in the database
4. 4-(phosphonooxy)-threonine + NAD+ => NADH + (2S)-2-amino-3-oxo-4-phosphonooxybutanoate (EC 1.1.1.262)
   no enzyme is linked to this step in the database
5. (2S)-2-amino-3-oxo-4-phosphonooxybutanoate + H+ => 1-amino-propan-2-one-3-phosphate + CO2 (spontaneous)
6. pyruvate + D-glyceraldehyde-3-phosphate => 1-deoxy-D-xylulose 5-phosphate + CO2 (EC 2.2.1.7)
   enzyme: 1-deoxy-D-xylulose-5-phosphate synthase, chloroplast precursor, putative, expressed, encoded by Sb02g005380.1 (SB02G005380.1), Sb10g002960.1 (SB10G002960.1), Sb09g020140.1 (SB09G020140.1)
   enzyme: unnamed (annotated "terpenoid biosynthetic process"), encoded by Sb02g005410.1 (SB02G005410.1)
7. 1-deoxy-D-xylulose 5-phosphate + 1-amino-propan-2-one-3-phosphate => pyridoxine-5'-phosphate + phosphate + 2 H2O (EC 2.6.99.2)
   no enzyme is linked to this step in the database
   follows step 5
8. O2 + pyridoxine-5'-phosphate => H2O2 + pyridoxal 5'-phosphate (EC 1.4.3.5)
   enzyme: pyridoxamine 5-phosphate oxidase family protein, expressed, encoded by Sb07g026850.2 (SB07G026850.2), Sb07g026850.1 (SB07G026850.1), Sb04g003510.1 (SB04G003510.1)
   enzyme: pyridoxamine-phosphate oxidase, encoded by Sb01g049560.1 (SB01G049560.1)
   enzyme: unnamed (annotated "PYRIDOXSYN-PWY"), encoded by Sb0013s012240.1 (SB0013S012240.1)
9. ATP + pyridoxamine => ADP + pyridoxamine 5'-phosphate (EC 2.7.1.35)
   enzyme: OsAPRL6 - Oryza sativa adenosine 5'-phosphosulfate reductase-like, expressed, encoded by Sb03g006170.1 (SB03G006170.1), Sb01g049520.1 (SB01G049520.1), Sb01g040960.1 (SB01G040960.1), Sb02g009740.1 (SB02G009740.1), Sb02g030450.1 (SB02G030450.1), Sb02g031220.1 (SB02G031220.1), Sb02g040900.1 (SB02G040900.1), Sb01g000560.1 (SB01G000560.1), Sb01g004420.1 (SB01G004420.1), Sb10g027770.1 (SB10G027770.1), Sb01g027900.1 (SB01G027900.1), Sb08g004240.1 (SB08G004240.1), Sb08g017260.1 (SB08G017260.1), Sb08g020510.1 (SB08G020510.1), Sb08g020510.2 (SB08G020510.2), Sb08g020510.3 (SB08G020510.3), Sb01g031210.1 (SB01G031210.1), Sb07g025140.1 (SB07G025140.1), Sb06g014410.1 (SB06G014410.1), Sb06g025770.1 (SB06G025770.1), Sb06g030540.1 (SB06G030540.1), Sb05g027720.1 (SB05G027720.1), Sb03g004723.1 (SB03G004723.1), Sb03g004726.1 (SB03G004726.1)
10. O2 + H2O + pyridoxamine 5'-phosphate => ammonia + H2O2 + pyridoxal 5'-phosphate (EC 1.4.3.5)
   enzyme: pyridoxamine 5-phosphate oxidase family protein, expressed, encoded by Sb07g026850.2 (SB07G026850.2), Sb07g026850.1 (SB07G026850.1), Sb04g003510.1 (SB04G003510.1)
   enzyme: pyridoxamine-phosphate oxidase, encoded by Sb01g049560.1 (SB01G049560.1)
   enzyme: unnamed (annotated "PYRIDOXSYN-PWY"), encoded by Sb0013s012240.1 (SB0013S012240.1)
11. ATP + pyridoxine => ADP + pyridoxine-5'-phosphate (EC 2.7.1.-)
   enzyme: pyridoxal kinase, encoded by Sb10g027770.1 (SB10G027770.1), Sb08g020510.3 (SB08G020510.3), Sb08g020510.2 (SB08G020510.2), Sb08g020510.1 (SB08G020510.1), Sb08g017260.1 (SB08G017260.1), Sb08g004240.1 (SB08G004240.1), Sb07g025140.1 (SB07G025140.1), Sb06g030540.1 (SB06G030540.1), Sb06g025770.1 (SB06G025770.1), Sb06g014410.1 (SB06G014410.1), Sb05g027720.1 (SB05G027720.1), Sb03g006170.1 (SB03G006170.1), Sb03g004726.1 (SB03G004726.1), Sb03g004723.1 (SB03G004723.1), Sb02g040900.1 (SB02G040900.1), Sb02g031220.1 (SB02G031220.1), Sb02g030450.1 (SB02G030450.1), Sb02g009740.1 (SB02G009740.1), Sb01g049520.1 (SB01G049520.1), Sb01g040960.1 (SB01G040960.1), Sb01g031210.1 (SB01G031210.1), Sb01g027900.1 (SB01G027900.1), Sb01g004420.1 (SB01G004420.1), Sb01g000560.1 (SB01G000560.1)
12. ATP + pyridoxal => ADP + pyridoxal 5'-phosphate (EC 2.7.1.35)
   enzyme: OsAPRL6 - Oryza sativa adenosine 5'-phosphosulfate reductase-like, expressed, encoded by Sb03g006170.1 (SB03G006170.1), Sb01g049520.1 (SB01G049520.1), Sb01g040960.1 (SB01G040960.1), Sb02g009740.1 (SB02G009740.1), Sb02g030450.1 (SB02G030450.1), Sb02g031220.1 (SB02G031220.1), Sb02g040900.1 (SB02G040900.1), Sb01g000560.1 (SB01G000560.1), Sb01g004420.1 (SB01G004420.1), Sb10g027770.1 (SB10G027770.1), Sb01g027900.1 (SB01G027900.1), Sb08g004240.1 (SB08G004240.1), Sb08g017260.1 (SB08G017260.1), Sb08g020510.1 (SB08G020510.1), Sb08g020510.2 (SB08G020510.2), Sb08g020510.3 (SB08G020510.3), Sb01g031210.1 (SB01G031210.1), Sb07g025140.1 (SB07G025140.1), Sb06g014410.1 (SB06G014410.1), Sb06g025770.1 (SB06G025770.1), Sb06g030540.1 (SB06G030540.1), Sb05g027720.1 (SB05G027720.1), Sb03g004723.1 (SB03G004723.1), Sb03g004726.1 (SB03G004726.1)

Genes (33): Sb02g005380.1, Sb02g005410.1, Sb10g002960.1, Sb09g020140.1, Sb07g026850.2, Sb07g026850.1, Sb04g003510.1, Sb01g049560.1, Sb0013s012240.1, Sb03g006170.1, Sb01g049520.1, Sb01g040960.1, Sb02g009740.1, Sb02g030450.1, Sb02g031220.1, Sb02g040900.1, Sb01g000560.1, Sb01g004420.1, Sb10g027770.1, Sb01g027900.1, Sb08g004240.1, Sb08g017260.1, Sb08g020510.1, Sb08g020510.2, Sb08g020510.3, Sb01g031210.1, Sb07g025140.1, Sb06g014410.1, Sb06g025770.1, Sb06g030540.1, Sb05g027720.1, Sb03g004723.1, Sb03g004726.1

Pathway name: superpathway of pyridoxal 5'-phosphate biosynthesis and salvage

Identifier: PWY0-845
Pathway class: Vitamin B6 Biosynthesis
Sub-pathways: pyridoxal 5'-phosphate biosynthesis; pyridoxal 5'-phosphate salvage pathway
